Organism: Isoalcanivorax pacificus W11-5, genome GCF_000299335.2 (Gammaproteobacteria); 12 of 12 orthologous groups of one pathway present.

- ArgA, N-acetylglutamate synthase (COG1246; EC 2.3.1.1): S7S_RS02215 (WP_008739394.1, 442 aa)
  L-glutamate + acetyl-CoA = N-acetyl-L-glutamate + CoA + H(+)
- ArgJ, Glutamate N-acetyltransferase (ornithine transacetylase) (COG1364; EC 2.3.1.1;EC 2.3.1.35): S7S_RS04880 (WP_008739559.1, 399 aa)
  L-glutamate + acetyl-CoA = N-acetyl-L-glutamate + CoA + H(+); N(2)-acetyl-L-ornithine + L-glutamate = N-acetyl-L-glutamate + L-ornithine
- ArgB, N-acetylglutamate kinase (COG0548; EC 2.7.2.8): S7S_RS00395 (WP_008739050.1, 298 aa), S7S_RS02215 (WP_008739394.1, 442 aa)
  N-acetyl-L-glutamate + ATP = N-acetyl-L-glutamyl 5-phosphate + ADP
- ArgC, N-acetyl-gamma-glutamylphosphate reductase (COG0002; EC 1.2.1.38): S7S_RS02620 (WP_008739707.1, 352 aa)
  N-acetyl-L-glutamate 5-semialdehyde + phosphate + NADP(+) = N-acetyl-L-glutamyl 5-phosphate + NADPH + H(+)
- ArgD, Acetylornithine aminotransferase (COG0160; EC 2.6.1.11): S7S_RS03630 (WP_008738210.1, 417 aa), S7S_RS15495 (WP_008733513.1, 430 aa)
  N(2)-acetyl-L-ornithine + 2-oxoglutarate = N-acetyl-L-glutamate 5-semialdehyde + L-glutamate
- ArgD, Acetylornithine aminotransferase (COG4992; EC 2.6.1.11;EC 2.6.1.17): S7S_RS05920 (WP_008737941.1, 395 aa)
  N(2)-acetyl-L-ornithine + 2-oxoglutarate = N-acetyl-L-glutamate 5-semialdehyde + L-glutamate; N-succinyl-(2S,6S)-2,6-diaminopimelate + 2-oxoglutarate = (S)-2-succinylamino-6-oxoheptanedioate + L-glutamate
- ArgE, Acetylornithine deacetylase (COG0624; EC 3.5.1.16): S7S_RS12210 (WP_008736740.1, 378 aa)
  N(2)-acetyl-L-ornithine + H2O = L-ornithine + acetate
- CarA, Carbamoylphosphate synthase small subunit (COG0505; EC 6.3.5.5): S7S_RS16640 (WP_008733137.1, 376 aa)
  hydrogencarbonate + L-glutamine + 2 ATP + H2O = carbamoyl phosphate + L-glutamate + 2 ADP + phosphate + 2 H(+)
- CarB, Carbamoylphosphate synthase large subunit (COG0458; EC 6.3.5.5): S7S_RS16635 (WP_008733139.1, 1080 aa)
  hydrogencarbonate + L-glutamine + 2 ATP + H2O = carbamoyl phosphate + L-glutamate + 2 ADP + phosphate + 2 H(+)
- ArgF, Ornithine carbamoyltransferase (COG0078; EC 2.1.3.3): S7S_RS05915 (WP_008737939.1, 304 aa)
  carbamoyl phosphate + L-ornithine = L-citrulline + phosphate + H(+)
- ArgG, Argininosuccinate synthase (COG0137; EC 6.3.4.5): S7S_RS12020 (WP_008736823.1, 406 aa)
  L-citrulline + L-aspartate + ATP = 2-(N(omega)-L-arginino)succinate + AMP + diphosphate + H(+)
- ArgH, Argininosuccinate lyase (COG0165; EC 4.3.2.1): S7S_RS01275 (WP_008736208.1, 462 aa)
  2-(N(omega)-L-arginino)succinate = fumarate + L-arginine

Pathway or system: Arginine biosynthesis.
